phosphatidylglycerol biosynthesis I (plastidic)

Organism: Chlamydomonas reinhardtii
Source: ChlamyCyc 9.0 (computationally predicted pathway/genome database)

Identifier: PWY4FS-7
Pathway class: Phosphatidylglycerol Biosynthesis
Sub-pathways: CDP-diacylglycerol biosynthesis II
Evidence: computational

Summary:
Supporting evidence for this pathway in Chlamydomonas reinhardtii: This pathway is on the list of Common Viridiplantae Pathways (CVP) generated for the COMET project, which includes pathways that are thought to be present in all or most Viridiplantae species including algae. All UPP pathways are automatically imported into databases regardless of Pathologic predictions.

Summary from MetaCyc:

The plastid envelope, like the thylakoid membrane, is predominated by glycolipids. The only phospholipid found in chloroplast thylakoids is phosphatidylglycerol, which is critical for the structural and functional integrity of the thylakoid membranes.

The acyl donors for the two acyltransferase reactions leading to the formation of a 1,2-diacyl-sn-glycerol 3-phosphate, the precursor of phosphatidylglycerol, can be either an acyl-ACP or an acyl-CoA, depending on the location of the pathway. In plants the biosynthesis of phosphatidylglycerol can occur at three subcellular locations - chloroplast, mitochondrion and ER. In the plastid phosphatidylglycerol is assembled de novo from the newly synthesized fatty acids, and acyl-ACPs are the acyl donors [PMID 16774646]. In the non-plastidic pathway (see phosphatidylglycerol biosynthesis II (non-plastidic)) acyl-CoA are used as the acyl-donor.

In Arabidopsis, this pathway accounts for about 85% of phosphatidylglycerol in the plastid.

Steps:
[CDP-diacylglycerol biosynthesis II]
1. glycerone phosphate + NAD(P)H + H+ => sn-glycerol 3-phosphate + NAD(P)+ (EC 1.1.1.94; GLYC3PDEHYDROGBIOSYN-RXN)
   enzyme: glycerol-3-phosphate dehydrogenase, encoded by Cre09.g387763; evidence: computational
2. an acyl-[acyl-carrier protein] + sn-glycerol 3-phosphate => a 1-acyl-sn-glycerol 3-phosphate + a soluble [acyl-carrier protein] (EC 2.3.1.15; RXN-10462)
   enzyme: acyl-acp:sn-glycerol-3-phosphate 1-O-acyltransferase, encoded by Cre02.g143000, Cre06.g273250; evidence: computational
3. a 1-acyl-sn-glycerol 3-phosphate + an acyl-[acyl-carrier protein] => a 1,2-diacyl-sn-glycerol 3-phosphate + a soluble [acyl-carrier protein] (EC 2.3.1.51; 1-ACYLGLYCEROL-3-P-ACYLTRANSFER-RXN)
   no enzyme is linked to this step in the database
4. CTP + a 1,2-diacyl-sn-glycerol 3-phosphate + H+ => a CDP-diacylglycerol + diphosphate (EC 2.7.7.41; CDPDIGLYSYN-RXN)
   enzyme: CTP:phosphatidate cytidyltransferase, encoded by Cre03.g186200, Cre10.g436900, Cre12.g489050; evidence: computational
5. a CDP-diacylglycerol + sn-glycerol 3-phosphate => CMP + 1-(3-sn-phosphatidyl)-sn-glycerol 3-phosphate + H+ (EC 2.7.8.5; PHOSPHAGLYPSYN-RXN)
   enzyme: phosphatidylglycerophosphate synthase, encoded by Cre03.g162601, Cre02.g095106; evidence: computational
6. 1-(3-sn-phosphatidyl)-sn-glycerol 3-phosphate + H2O => an L-1-phosphatidyl-sn-glycerol + phosphate (EC 3.1.3.27; PGPPHOSPHA-RXN)
   enzyme: phosphatidylglycerophosphatase, encoded by Cre04.g219900; evidence: computational

Genes (9): Cre09.g387763, Cre02.g143000, Cre06.g273250, Cre03.g186200, Cre10.g436900, Cre12.g489050, Cre03.g162601, Cre02.g095106, Cre04.g219900
